A KEGG organism pathway
Organism: Monopterus albus (swamp eel) (Eukaryotes > Animals > Fishes > other Teleostei)
Genes are placed on KEGG's reference pathway by orthology. The organism may not use every step.

Interactions and regulation (reference wiring, genes placed by orthology):
  trh activates trhrb/trhr2.
  trhrb/trhr2 activates gnb1b group (gnb1b, gnb1, gnb2, gnb3a, gnb3b, gnb4, gnb5b, gnb5a, gng2, gng3, gng4, gng5, gng7, gng8, gng10, gng12b, gng12a, gngt1, gngt2b, 109961546 [GNAQ], 109972348 [GNAQ], 109952059 [GNA11], 109964012 [GNA11], 109964065 [GNA15], 109954287 [GNG10], 109957807 [GNG10], 109969468 [GNG12], 109968244 [GNG13]).
  gnb1b group activates plcb1 group (plcb1, plcb4b, plcb1l, plcb3, plcb2).
  nppa activates npr1a/109970109 [NPR1] and npr3.
  npr1a/109970109 [NPR1] activates 3',5'-Cyclic GMP.
  3',5'-Cyclic GMP activates prkg1 group (prkg1, prkg3, prkg2, 109969646 [PRKG1]).
  npr3 activates gnai1 group (gnai1, gnai3, gnao1a, gnao1b, gnb1b, gnb1, gnb2, gnb3a, gnb3b, gnb4, gnb5b, gnb5a, gng2, gng3, gng4, gng5, gng7, gng8, gng10, gng12b, gng12a, gngt1, gngt2b, 109958995 [GNAI], 109964464 [GNAI], 109967176 [GNAI], 109954287 [GNG10], 109957807 [GNG10], 109969468 [GNG12], 109968244 [GNG13]).
  gnai1 group inhibits adcy1a group (adcy1a, adcy2a, adcy2b, adcy3b, adcy5, adcy6, adcy7, adcy8, adcy9b, 109957656 [ADCY1], 109952263 [ADCY3], 109968886 [ADCY6], 109971087 [ADCY8], 109972278 [ADCY9]).
  adcy1a group activates 3',5'-Cyclic AMP.
  3',5'-Cyclic AMP activates prkacab group (prkacab, prkacbb, prkacba, prkacaa).
  Urodilatin activates npr3 and npr1a/109970109 [NPR1].
  ghrh activates ghrhrl.
  ghrhrl activates gnas group (gnas, gnb1b, gnb1, gnb2, gnb3a, gnb3b, gnb4, gnb5b, gnb5a, gng2, gng3, gng4, gng5, gng7, gng8, gng10, gng12b, gng12a, gngt1, gngt2b, 109970238 [GNAS], 109954287 [GNG10], 109957807 [GNG10], 109969468 [GNG12], 109968244 [GNG13]).
  gnas group activates adcy1a group.
  sst1.2/109951795 [SST] activates sstr1b group (sstr1b, sstr3a, sst3b, 109972850 [SSTR2]).
  sstr1b group activates gnai1 group.
  gnrh1/gnrh2/gnrh3 activates gnrhr4 group (gnrhr4, 109953723 [GNRHR], 109970856 [GNRHR], 109971570 [GNRHR], 109973646 [GNRHR]).
  gnrhr4 group activates gnb1b group and gnas group.
  crhb/ucn3l/109974835 [CRH] activates crhr2/109962773 [CRHR1].
  crhr2/109962773 [CRHR1] activates gnb1b group, gnai1 group and gnas group.
  nppb activates npr1a/109970109 [NPR1] and npr3.
  nppal group (nppal, nppc, nppcl, 109952438 [NPPC]) activates npr2/109972946 [NPR2] and npr3.
  npr2/109972946 [NPR2] activates 3',5'-Cyclic GMP.
  L-Noradrenaline/L-Adrenaline activates adra1ab group (adra1ab, adra1b, adra1d, 109974220 [ADRA1B]), adra2a group (adra2a, adra2b, adra2c, 109960428 [ADRA2A], 109953049 [ADRA2B], 109971556 [ADRA2C], 109974257 [ADRA2C]) and adrb1/adrb3a.
  adrb1/adrb3a activates gnas group and gnai1 group.
  adra2a group activates gnai1 group.
  adra1ab group activates gnb1b group.
  hcrt activates hcrtr2.
  hcrtr2 activates gnb1b group and gnas group.
  agt activates agtr1b and agtr2.
  agtr2 activates gnai1 group.
  gnai1 group activates nos1.
  agtr1b activates gnb1b group.
  hamp inhibits slc40a1/109967254 [SLC40A1].
  Dopamine activates drd1a/drd1b, drd2l/drd2a/drd3 and the complex of drd1a/drd1b + drd2l/drd2a.
  drd2l/drd2a/drd3 activates gnai1 group.
  drd1a/drd1b activates gnas group.
  drd1a/drd1b activates gnb1b group.
  drd1a/drd1b binds drd2l/drd2a.
  pmchl activates mchr1a/mchr2b.
  mchr1a/mchr2b activates gnb1b group and gnai1 group.
  109956485 [OXT] activates oxtrb/oxtra.
  oxtrb/oxtra activates gnb1b group.
  avp activates 109967587 [AVPR1A].
  109967587 [AVPR1A] activates gnas group.
  igf1/igf2b/109971005 [IGF1] activates igf1ra/109969948 [IGF1R].
  igf1ra/109969948 [IGF1R] activates irs4b/109955690 [IRS2].
  irs4b/109955690 [IRS2] activates pik3cb group (pik3cb, pik3ca, pik3cd, pik3r3b, pik3r2, pik3r1, 109974067 [PIK3CA_B_D], 109957384 [PIK3R1_2_3], 109966856 [PIK3R1_2_3], 109970672 [PIK3R1_2_3]).
  109952337 [INS] group (109952337 [INS], 109955249 [INS], 109959979 [INS], 109968712 [INS]) activates insra/insrb.
  insra/insrb activates irs4b/109955690 [IRS2].
  gcgb/109951530 [GCG] activates gcgra/gcgrb.
  gcgra/gcgrb activates gnas group and gnb1b group.
  penka group (penka, pdyn, pnocb, 109973716 [PNOC]) activates oprd1a/oprm1/oprl1.
  oprd1a/oprm1/oprl1 activates gnb1b group and gnai1 group.
  tshba/cga activates tshr/109960698 [TSHR].
  tshr/109960698 [TSHR] activates gnas group and gnb1b group.
  smtla/gh1 activates ghra/109973650 [GHR].
  ghra/109973650 [GHR] activates jak2b/jak2a.
  beta-Endorphin activates oprd1a/oprm1/oprl1.
  epoa activates epor.
  epor activates jak2b/jak2a.
  calcr/ramp2/109965885 [RAMP3] activates gnas group.
  cga activates fshr.
  fshr activates gnas group.
  3',5'-Cyclic AMP activates rapgef3/rapgef4a/109969253 [RAPGEF4].
  lhb/cga activates lhcgr.
  lhcgr activates gnas group and gnb1b group.
  alpha-Melanotropin/beta-Melanotropin/gamma-Melanotropin activates mc1r group (mc1r, mc2r, mc4r, 109963850 [MC5R]).
  mc1r group activates gnas group, gnai1 group and gnb1b group.
  Corticotropin activates mc1r group.
  gucy2ca activates 3',5'-Cyclic GMP.
  gna12a group (gna12a, gna13b, gnb1b, gnb1, gnb2, gnb3a, gnb3b, gnb4, gnb5b, gnb5a, gng2, gng3, gng4, gng5, gng7, gng8, gng10, gng12b, gng12a, gngt1, gngt2b, 109967924 [GNA13], 109954287 [GNG10], 109957807 [GNG10], 109969468 [GNG12], 109968244 [GNG13]) activates rhoaa group (rhoaa, rhoab, 109951815 [RHOA], 109964504 [RHOA], 109968749 [RHOA]).
  prl activates prlra.
  prlra activates jak2b/jak2a.
  jak2b/jak2a activates stat3.
  Triiodothyronine activates thrb/109951451 [THRA].
  calcb/calca activates calcr.
  calcr activates gnas group, gnai1 group and gnb1b group.
  Triiodothyronine activates itgav/itgb3b/109964262 [ITGB3].
  itgav/itgb3b/109964262 [ITGB3] activates plcb1 group and src/109958168 [SRC].
  Thyroxine activates itgav/itgb3b/109964262 [ITGB3].
  Calcitonin gene-related peptide 1/Calcitonin gene-related peptide 2 activates calcr.
  Estradiol-17beta activates esr1 and gper1.
  gper1 activates gnas group.
  esr1 activates src/109958168 [SRC].
  src/109958168 [SRC] activates pik3cb group.
  smad1/smad5/smad9 activates smad4a group (smad4a, smad10a, 109961575 [SMAD4], 109970860 [SMAD4]).
  pth4/pthlha/109974448 [PTHLH] activates pth1r/pth3r.
  pth1r/pth3r activates gnb1b group and gnas group.
  lepb activates lepr.
  lepr activates jak2b/jak2a.
  adipor1a/adipor2 activates appl1.
  appl1 activates stk11.
  mpl activates jak2b/jak2a.

Genes:
  pik3cb (109951867): phosphatidylinositol 4,5-bisphosphate 3-kinase catalytic subunit beta isoform [K00922; EC 2.7.1.153]
  pik3ca (109969865): phosphatidylinositol 4,5-bisphosphate 3-kinase catalytic subunit alpha isoform isoform X1 [K00922; EC 2.7.1.153]
  pik3cd (109971552): phosphatidylinositol 4,5-bisphosphate 3-kinase catalytic subunit delta isoform isoform X1 [K00922; EC 2.7.1.153]
  109974067: phosphatidylinositol 4,5-bisphosphate 3-kinase catalytic subunit alpha isoform-like [K00922; EC 2.7.1.153]
  dio1 (109964010): type I iodothyronine deiodinase [K01562; EC 1.21.99.4]
  109957384: phosphatidylinositol 3-kinase regulatory subunit alpha-like isoform X1 [K02649]
  pik3r3b (109965201): phosphatidylinositol 3-kinase regulatory subunit gamma isoform X1 [K02649]
  109966856: phosphatidylinositol 3-kinase regulatory subunit gamma-like isoform X1 [K02649]
  pik3r2 (109969301): phosphatidylinositol 3-kinase regulatory subunit beta [K02649]
  pik3r1 (109969763): phosphatidylinositol 3-kinase regulatory subunit alpha isoform X1 [K02649]
  109970672: phosphatidylinositol 3-kinase regulatory subunit gamma-like [K02649]
  adra1ab (109960719): alpha-1A adrenergic receptor-like [K04135]
  adra1b (109971193): adrenergic receptor alpha-1B [K04136]
  109974220: adrenergic receptor alpha-1B [K04136]
  adra1d (109961375): adrenergic receptor alpha-1D [K04137]
  109960428: alpha-2A adrenergic receptor-like [K04138]
  adra2a (109972273): alpha-2A adrenergic receptor-like [K04138]
  109953049: LOW QUALITY PROTEIN: alpha-2B adrenergic receptor-like [K04139]
  adra2b (109956629): alpha-2B adrenergic receptor-like [K04139]
  adra2c (109957837): alpha-2C adrenergic receptor-like isoform X1 [K04140]
  109971556: alpha-2Db adrenergic receptor-like isoform X1 [K04140]
  109974257: alpha-2 adrenergic receptor [K04140]
  adrb1 (109963035): adrenergic receptor beta-1 [K04141]
  adrb3a (109954916): adrenergic receptor beta-3 [K04143]
  drd1a (109954719): dopamine receptor D1 [K04144]
  drd1b (109960031): dopamine receptor D1 [K04144]
  drd2l (109954718): dopamine receptor D2 [K04145]
  drd2a (109960173): dopamine receptor D2 [K04145]
  drd3 (109960079): dopamine receptor D3 [K04146]
  agtr1b (109961497): type-1 angiotensin II receptor [K04166]
  agtr2 (109957478): angiotensin II receptor type 2 [K04167]
  mc1r (109962834): melanocyte-stimulating hormone receptor [K04199]
  mc2r (109963853): melanocortin 2 receptor [K04200]
  mc4r (109960441): melanocortin 4 receptor [K04202]
  109963850: melanocortin 5 receptor [K04203]
  oprd1a (109968586): delta-type opioid receptor-like isoform X1 [K04213]
  oprm1 (109960005): mu-type opioid receptor [K04215]
  oprl1 (109968648): nociceptin receptor [K04216]
  sstr1b (109957240): somatostatin receptor 1 [K04217]
  109972850: somatostatin receptor type 2-like [K04218]
  sstr3a (109962813): somatostatin receptor type 5-like [K04219]
  sst3b (109975035): somatostatin receptor type 5-like [K04219]
  109967587: LOW QUALITY PROTEIN: arg8-vasotocin receptor-like [K04226]
  oxtrb (109958947): oxytocin receptor [K04229]
  oxtra (109964427): oxytocin receptor [K04229]
  hcrtr2 (109961917): hypocretin (orexin) receptor 2 [K04239]
  gper1 (109965998): G-protein coupled estrogen receptor 1 [K04246]
  fshr (109962940): follicle stimulating hormone receptor [K04247]
  lhcgr (109961972): lutropin-choriogonadotropic hormone receptor [K04248]
  109960698: thyrotropin receptor [K04249]
  tshr (109970542): thyrotropin receptor [K04249]
  109953723: gonadotropin-releasing hormone II receptor-like [K04280]
  gnrhr4 (109967090): gonadotropin-releasing hormone II receptor-like isoform X1 [K04280]
  109970856: gonadotropin-releasing hormone II receptor-like [K04280]
  109971570: gonadotropin-releasing hormone II receptor-like [K04280]
  109973646: gonadotropin-releasing hormone II receptor-like [K04280]
  trhrb (109958679): thyrotropin-releasing hormone receptor-like [K04282]
  trhr2 (109967230): thyrotropin-releasing hormone receptor-like isoform X1 [K04282]
  mchr1a (109966249): melanin-concentrating hormone receptor 1 [K04320]
  prkacab (109952408): cAMP-dependent protein kinase catalytic subunit alpha [K04345; EC 2.7.11.11]
  prkacbb (109957708): cAMP-dependent protein kinase catalytic subunit beta [K04345; EC 2.7.11.11]
  prkacba (109958253): cAMP-dependent protein kinase catalytic subunit beta-like isoform X1 [K04345; EC 2.7.11.11]
  prkacaa (109965931): cAMP-dependent protein kinase catalytic subunit alpha [K04345; EC 2.7.11.11]
  gna12a (109968205): guanine nucleotide-binding protein subunit alpha-12 [K04346]
  gng12b (109965721): guanine nucleotide-binding protein G(I)/G(S)/G(O) subunit gamma-12-like isoform X1 [K04347]
  gng12a (109969391): guanine nucleotide-binding protein G(I)/G(S)/G(O) subunit gamma-12 [K04347]
  109969468: guanine nucleotide-binding protein G(I)/G(S)/G(O) subunit gamma-7-like [K04347]
  rapgef4a (109958072): rap guanine nucleotide exchange factor 4 [K04351]
  109969253: rap guanine nucleotide exchange factor 4-like [K04351]
  jak2b (109959140): tyrosine-protein kinase JAK2-like isoform X1 [K04447; EC 2.7.10.2]
  jak2a (109963449): LOW QUALITY PROTEIN: tyrosine-protein kinase JAK2-like [K04447; EC 2.7.10.2]
  109961575: mothers against decapentaplegic homolog 4 [K04501]
  smad4a (109970820): mothers against decapentaplegic homolog 4-like [K04501]
  109970860: mothers against decapentaplegic homolog 4-like [K04501]
  smad10a (109974571): LOW QUALITY PROTEIN: mothers against decapentaplegic homolog 4-like [K04501]
  rhoaa (109951053): rho-related GTP-binding protein RhoA-C [K04513]
  109951815: rho-related GTP-binding protein RhoA-D-like [K04513]
  109964504: rho-related GTP-binding protein RhoA-B-like [K04513]
  109968749: rho-related GTP-binding protein RhoA-B-like [K04513]
  rhoab (109973774): rho-related GTP-binding protein RhoA-B [K04513]
  109952337: insulin-like [K04526]
  109955249: insulin-like [K04526]
  109959979: insulin-like [K04526]
  109968712: insulin [K04526]
  insra (109955317): insulin receptor-like [K04527; EC 2.7.10.1]
  insrb (109967473): LOW QUALITY PROTEIN: insulin receptor-like [K04527; EC 2.7.10.1]
  gnao1a (109962541): guanine nucleotide-binding protein G(o) subunit alpha [K04534]
  gnao1b (109964708): guanine nucleotide-binding protein G(o) subunit alpha [K04534]
  gnb1b (109959036): guanine nucleotide-binding protein G(I)/G(S)/G(T) subunit beta-1-like [K04536]
  gnb1 (109967164): guanine nucleotide-binding protein G(I)/G(S)/G(T) subunit beta-1 [K04536]
  gnb2 (109959438): guanine nucleotide-binding protein G(I)/G(S)/G(T) subunit beta-2 [K04537]
  gnb4 (109958248): guanine nucleotide-binding protein subunit beta-4 [K04538]
  gnb5b (109955809): guanine nucleotide-binding protein subunit beta-5-like [K04539]
  gnb5a (109972228): guanine nucleotide-binding protein subunit beta-5 [K04539]
  gng3 (109960430): guanine nucleotide-binding protein G(I)/G(S)/G(O) subunit gamma-3 isoform X1 [K04540]
  gng4 (109962013): guanine nucleotide-binding protein G(I)/G(S)/G(O) subunit gamma-4 [K04541]
  gng5 (109955359): guanine nucleotide-binding protein G(I)/G(S)/G(O) subunit gamma-5-like [K04542]
  gng5 (109958219): guanine nucleotide-binding protein G(I)/G(S)/G(O) subunit gamma-5 [K04542]
  gng7 (109952051): guanine nucleotide-binding protein G(I)/G(S)/G(O) subunit gamma-7 [K04543]
  gng8 (109959564): guanine nucleotide-binding protein G(I)/G(S)/G(O) subunit gamma-8 [K04544]
  109954287: guanine nucleotide-binding protein G(I)/G(S)/G(O) subunit gamma-10-like [K04545]
  109957807: guanine nucleotide-binding protein G(I)/G(S)/G(O) subunit gamma-10-like [K04545]
  gng10 (109972360): guanine nucleotide-binding protein G(I)/G(S)/G(O) subunit gamma-10 [K04545]
  109968244: guanine nucleotide-binding protein G(I)/G(S)/G(O) subunit gamma-13-like [K04547]
  gngt1 (109968165): guanine nucleotide-binding protein G(T) subunit gamma-T1-like [K04548]
  gngt2b (109974891): guanine nucleotide-binding protein G(I)/G(S)/G(O) subunit gamma-T2-like [K04549]
  calcr (109968101): calcitonin receptor [K04576]
  109962773: corticotropin-releasing factor receptor 1-like isoform X1 [K04578]
  crhr2 (109955466): corticotropin releasing hormone receptor 2 [K04579]
  gcgra (109965982): glucagon receptor [K04583]
  gcgrb (109970676): glucagon receptor [K04583]
  ghrhrl (109964004): growth hormone releasing hormone receptor [K04584]
  pth1r (109955264): parathyroid hormone receptor 1 [K04585]
  pth3r (109973592): parathyroid hormone receptor 1 [K04585]
  109958995: guanine nucleotide-binding protein G(i) subunit alpha [K04630]
  109964464: guanine nucleotide-binding protein G(i) subunit alpha [K04630]
  109967176: guanine nucleotide-binding protein G(i) subunit alpha [K04630]
  gnai1 (109969698): guanine nucleotide-binding protein G(i) subunit alpha [K04630]
  gnai3 (109971728): guanine nucleotide-binding protein G(i) subunit alpha [K04630]
  gnas (109970020): guanine nucleotide-binding protein G(s) subunit alpha isoform X1 [K04632]
  109970238: guanine nucleotide-binding protein G(s) subunit alpha [K04632]
  109961546: guanine nucleotide-binding protein G(q) subunit alpha [K04634]
  109972348: guanine nucleotide-binding protein G(q) subunit alpha [K04634]
  109952059: guanine nucleotide-binding protein G(q) subunit alpha-like isoform X1 [K04635]
  109964012: guanine nucleotide-binding protein subunit alpha-11 [K04635]
  109964065: guanine nucleotide-binding protein subunit alpha-15 [K04637]
  gna13b (109964702): guanine nucleotide-binding protein subunit alpha-13-like [K04639]
  109967924: guanine nucleotide-binding protein subunit alpha-13-like [K04639]
  amh (109973075): muellerian-inhibiting factor [K04665]
  bmpr1a (109951593): bone morphogenetic protein receptor type-1A isoform X1 [K04673; EC 2.7.11.30]
  acvr1 (109957102): activin receptor type-1 [K04675; EC 2.7.11.30]
  acvr1l (109968016): activin receptor type-1-like isoform X1 [K04675; EC 2.7.11.30]
  smad1 (109955540): mothers against decapentaplegic homolog 1 [K04676]
  stat3 (109964187): signal transducer and activator of transcription 3 [K04692]
  mchr2b (109954694): melanin-concentrating hormone receptor 2 [K05054]
  lepr (109961739): leptin receptor [K05062]
  epor (109973511): erythropoietin receptor [K05079]
  ghra (109956524): growth hormone receptor [K05080]
  109973650: growth hormone receptor [K05080]
  prlra (109960669): prolactin receptor [K05081]
  mpl (109961758): thrombopoietin receptor [K05082]
  igf1ra (109966709): insulin-like growth factor 1 receptor [K05087; EC 2.7.10.1]
  109969948: insulin-like growth factor 1 receptor isoform X1 [K05087; EC 2.7.10.1]
  109951694: cholecystokinin-like [K05226]
  109957887: cholecystokinin-like [K05226]
  ccka (109958194): cholecystokinin-like [K05226]
  109954442: pro-opiomelanocortin-like [K05228]
  109955701: pro-opiomelanocortin-like [K05228]
  pmchl (109968683): pro-MCH-like [K05229]
  109951795: somatostatin-1-like [K05237]
  sst1.2 (109951804): somatostatin [K05237]
  avp (109956644): vasotocin-neurophysin VT 1-like [K05242]
  109956485: isotocin-neurophysin IT 1-like [K05243]
  hcrt (109964189): orexin isoform X1 [K05246]
  tshba (109951766): thyrotropin subunit beta-like [K05251]
  gnrh1 (109954912): progonadoliberin-1 isoform X1 [K05252]
  gnrh2 (109956123): progonadoliberin-2 [K05252]
  gnrh3 (109961329): progonadoliberin-3 [K05252]
  trh (109966083): thyrotropin releasing hormone [K05253]
  ghrl (109964536): ghrelin-like [K05254]
  crhb (109960139): LOW QUALITY PROTEIN: corticoliberin-like [K05256]
  109974835: corticoliberin-1-like [K05256]
  ucn3l (109959881): urocortin-3 [K05257]
  109951530: glucagon-1-like [K05259]
  gcgb (109957116): glucagon [K05259]
  ghrh (109956156): VIP peptides-like [K05260]
  vip (109961168): VIP peptides [K05264]
  prlh2 (109965551): prolactin-releasing peptide [K05269]
  lepb (109959833): leptin-B-like [K05424]
  epoa (109971919): erythropoietin isoform X1 [K05437]
  smtla (109960341): somatolactin-like [K05438]
  gh1 (109972673): somatotropin [K05438]
  prl (109951456): prolactin-like [K05439]
  igf1 (109967822): insulin-like growth factor I isoform X1 [K05459]
  109971005: insulin-like growth factor I [K05459]
  109951451: thyroid hormone receptor alpha isoform X1 [K05547]
  109958168: proto-oncogene tyrosine-protein kinase Src-like isoform X1 [K05704; EC 2.7.10.2]
  src (109970991): proto-oncogene tyrosine-protein kinase Src isoform X1 [K05704; EC 2.7.10.2]
  plcb1 (109961174): 1-phosphatidylinositol 4,5-bisphosphate phosphodiesterase beta-1-like [K05858; EC 3.1.4.11]
  plcb4b (109962200): 1-phosphatidylinositol 4,5-bisphosphate phosphodiesterase beta-4 isoform X1 [K05858; EC 3.1.4.11]
  plcb1l (109962203): 1-phosphatidylinositol 4,5-bisphosphate phosphodiesterase beta-1 [K05858; EC 3.1.4.11]
  plcb3 (109965817): 1-phosphatidylinositol 4,5-bisphosphate phosphodiesterase beta-3 [K05858; EC 3.1.4.11]
  plcb2 (109968365): 1-phosphatidylinositol 4,5-bisphosphate phosphodiesterase beta-2 isoform X1 [K05858; EC 3.1.4.11]
  itgav (109971942): integrin alpha-V isoform X1 [K06487]
  itgb3b (109963088): integrin beta-3-like [K06493]
  109964262: integrin beta-3-like [K06493]
  109955690: insulin receptor substrate 2-like isoform X1 [K07187]
  irs4b (109973872): insulin receptor substrate 2-B-like [K07187]
  adipor1a (109956203): adiponectin receptor [K07297]
  adipor2 (109959877): adiponectin receptor [K07297]
  stk11 (109969373): serine/threonine-protein kinase STK11 isoform X1 [K07298; EC 2.7.11.1]
  prkg1 (109962157): cGMP-dependent protein kinase 1 isoform X1 [K07376; EC 2.7.11.12]
  109969646: cGMP-dependent protein kinase 1-like isoform X1 [K07376; EC 2.7.11.12]
  gnb3a (109966206): guanine nucleotide-binding protein G(I)/G(S)/G(T) subunit beta-3-like [K07825]
  gnb3b (109968899): guanine nucleotide-binding protein G(I)/G(S)/G(T) subunit beta-3-like isoform X1 [K07825]
  gng2 (109973363): guanine nucleotide-binding protein G(I)/G(S)/G(O) subunit gamma-2 [K07826]
  rapgef3 (109970308): Rap guanine nucleotide exchange factor 3 [K08014]
  109957656: adenylate cyclase type 1-like isoform X1 [K08041; EC 4.6.1.1]
  adcy1a (109961254): adenylate cyclase type 1-like isoform X1 [K08041; EC 4.6.1.1]
  adcy2a (109958353): adenylate cyclase type 2-like isoform X1 [K08042; EC 4.6.1.1]
  adcy2b (109971723): adenylate cyclase type 2-like isoform X1 [K08042; EC 4.6.1.1]
  109952263: LOW QUALITY PROTEIN: adenylate cyclase type 3-like [K08043; EC 4.6.1.1]
  adcy3b (109973848): adenylate cyclase type 3-like [K08043; EC 4.6.1.1]
  adcy5 (109974016): adenylate cyclase type 5 isoform X1 [K08045; EC 4.6.1.1]
  adcy6 (109966043): adenylate cyclase type 6 [K08046; EC 4.6.1.1]
  109968886: adenylate cyclase type 6-like [K08046; EC 4.6.1.1]
  adcy7 (109955816): adenylate cyclase type 7 isoform X1 [K08047; EC 4.6.1.1]
  adcy8 (109970259): adenylate cyclase type 8 isoform X1 [K08048; EC 4.6.1.1]
  109971087: LOW QUALITY PROTEIN: adenylate cyclase type 8-like [K08048; EC 4.6.1.1]
  109972278: adenylate cyclase type 9-like [K08049; EC 4.6.1.1]
  adcy9b (109972902): adenylate cyclase type 9 [K08049; EC 4.6.1.1]
  slc16a10 (109968086): monocarboxylate transporter 10 [K08187]
  slc16a2 (109955642): LOW QUALITY PROTEIN: monocarboxylate transporter 8-like [K08231]
  thrb (109972149): thyroid hormone receptor beta [K08362]
  ramp2 (109964263): receptor activity modifying protein 2 [K08448]
  109965885: receptor activity-modifying protein 3-like isoform X1 [K08449]
  lhb (109963826): gonadotropin subunit beta-2 [K08521]
  cga (109955066): glycoprotein hormones alpha chain [K08522]
  esr1 (109952736): estrogen receptor alpha [K08550]
  appl1 (109966385): DCC-interacting protein 13-alpha isoform X1 [K08733]
  slco1c1 (109960220): solute carrier organic anion transporter family member 1C1-like isoform X1 [K08747]
  slco1d1 (109960841): LOW QUALITY PROTEIN: solute carrier organic anion transporter family member 1C1-like [K08747]
  109974616: solute carrier organic anion transporter family member 1C1-like isoform X1 [K08747]
  agt (109959264): angiotensinogen isoform X1 [K09821]
  gucy2ca (109952646): heat-stable enterotoxin receptor-like [K12320; EC 4.6.1.2]
  109970109: atrial natriuretic peptide receptor 1-like [K12323; EC 4.6.1.2]
  npr1a (109972521): LOW QUALITY PROTEIN: atrial natriuretic peptide receptor 1-like [K12323; EC 4.6.1.2]
  npr2 (109968674): atrial natriuretic peptide receptor 2-like [K12324; EC 4.6.1.2]
  109972946: LOW QUALITY PROTEIN: atrial natriuretic peptide receptor 1-like [K12324; EC 4.6.1.2]
  npr3 (109959638): atrial natriuretic peptide clearance receptor [K12325]
  calcb (109956400): calcitonin gene-related peptide 2 isoform X1 [K12332]
  calca (109963220): calcitonin-1-like [K12332]
  nppa (109975072): natriuretic peptides A [K12334]
  nppb (109951048): brain natriuretic peptide-like [K12335]
  nppal (109951046): C-type natriuretic peptide 3-like [K12336]
  109952438: C-type natriuretic peptide 2-like [K12336]
  nppc (109958302): C-type natriuretic peptide [K12336]
  nppcl (109966214): C-type natriuretic peptide 1 [K12336]
  nos1 (109959109): nitric oxide synthase, brain [K13240; EC 1.14.13.39]
  bmpr1ba (109961609): bone morphogenetic protein receptor type-1B isoform X1 [K13578; EC 2.7.11.30]
  bmpr1bb (109970815): bone morphogenetic protein receptor type-1B-like isoform X1 [K13578; EC 2.7.11.30]
  igf2b (109967897): insulin-like growth factor II [K13769]
  slc40a1 (109963789): solute carrier family 40 member 1 [K14685]
  109967254: solute carrier family 40 member 1-like [K14685]
  hephl1b (109959243): hephaestin-like protein 1 isoform X1 [K14735; EC 1.16.3.1]
  pdyn (109951044): proenkephalin-B [K15840]
  smad5 (109957561): mothers against decapentaplegic homolog 5 [K16790]
  smad9 (109971900): mothers against decapentaplegic homolog 9 [K16791]
  penka (109971377): proenkephalin-A-like [K18832]
  prkg3 (109952723): cGMP-dependent protein kinase 2-like [K19477; EC 2.7.11.12]
  prkg2 (109957341): cGMP-dependent protein kinase 2 isoform X1 [K19477; EC 2.7.11.12]
  pth4 (109966387): parathyroid hormone-related protein-like isoform X1 [K22608]
  pthlha (109967752): parathyroid hormone-related protein-like isoform X1 [K22608]
  109974448: parathyroid hormone-related protein-like [K22608]
  hamp (109954677): hepcidin [K23106]
  pnocb (109969790): proenkephalin-A-like [K25696]
  109973716: prepronociceptin-like [K25696]

This pathway is Hormone signaling - Monopterus albus (swamp eel).
KEGG pathway malb04081
Class: Environmental Information Processing > Signaling molecules and interaction
